AGORA2 Propionibacterium avidum ATCC 25577: Pyruvate metabolism
Organism: Propionibacterium avidum ATCC 25577
18 reactions and 21 genes.
Reactions are grouped by the subsystem they have in other AGORA2 strains.

1. aldehyde dehydrogenase (aminoacetaldehyde, nad[c]) (AACGLYDH), EC 1.2.1.3
   Aminoacetaldehyde + H2O + NAD+ ⇌ Glycine + 2 H+ + NADH  (cytoplasm)
   Genes: WP_004808914.1

2. (R)-Acetoin racemase (ACTNR)
   (R)-Acetoin ⇌ (S)-Acetoin  (cytoplasm)
   Genes: HMPREF9153_RS08490 or WP_004811287.1

3. 2-Oxogluterate synthase (AKGS), EC 1.2.4.2, 1.8.1.4, 2.3.1.61
   CO2 + NADH + Succinyl-CoA → 2-Oxoglutarate + CoA + NAD+  (cytoplasm)
   Genes: HMPREF9153_RS08150 or HMPREF9153_RS08150

4. alcohol dehydrogenase (glycerol) (ALCD19), EC 1.1.1.1
   D-Glyceraldehyde + H+ + NADH ⇌ Glycerol + NAD+  (cytoplasm)
   Genes: WP_036979553.1 or HMPREF9153_RS09100 or HMPREF9153_RS02065

5. Dihydroxyacetone phosphotransferase (DHAPT), EC 2.7.1.121
   glycerone + Phosphoenolpyruvate → Dihydroxyacetone phosphate + Pyruvate  (cytoplasm)
   Genes: HMPREF9153_RS02775 or HMPREF9153_RS02775 or HMPREF9153_RS02770 or HMPREF9153_RS02765

6. pyruvate formate lyase (PFL), EC 2.3.1.54
   CoA + Pyruvate → Acetyl-CoA + Formate  (cytoplasm)

7. acetaldehyde dehydrogenase (acetylating) (ACALD), EC 1.2.1.10
   Acetaldehyde + CoA + NAD+ ⇌ Acetyl-CoA + H+ + NADH  (cytoplasm)

8. Acetyl-CoA:carbon-dioxide ligase (ADP-forming) (ACCOACL), EC 6.4.1.2
   Acetyl-CoA + Carboxybiotin-carboxyl-carrier protein → Holocarboxylase (biotin covalent bound to Lys residue of apoC) + Malonyl-CoA  (cytoplasm)
   Genes: HMPREF9153_RS01520 and HMPREF9153_RS01520

9. Pyruvate-flavodoxin oxidoreductase (EC 1.2.7.-) (POR4), EC 1.2.7.1
   Acetyl-CoA + CO2 + Reduced ferredoxin ⇌ CoA + Oxidized ferredoxin + H+ + Pyruvate  (cytoplasm)
   Genes: HMPREF9153_RS05760

10. pyruvate oxidase (POX), EC 1.2.2.2
   H2O + Pyruvate + Ubiquinone-8 → Acetate + CO2 + Ubiquinol-8  (cytoplasm)
   Genes: HMPREF9153_RS00490

11. acetate kinase (ACKr), EC 2.7.2.1
   Acetate + ATP ⇌ Acetyl phosphate + ADP  (cytoplasm)

12. phosphotransacetylase (PTAr), EC 2.3.1.8
   Acetyl-CoA + phosphate ⇌ Acetyl phosphate + CoA  (cytoplasm)

13. Pyrophosphate:acetate phosphotransferase (PPIACPT)
   Acetate + Diphosphate → Acetyl phosphate + phosphate  (cytoplasm)
   Genes: HMPREF9153_RS03520 or WP_004809487.1

14. pyruvate oxidase (PYROX), EC 1.2.3.3
   H+ + O2 + phosphate + Pyruvate → Acetyl phosphate + CO2 + Hydrogen peroxide  (cytoplasm)
   Genes: WP_004808668.1

15. S lactate acetaldehyde lyase formate forming (LACL)
   L-lactate → Acetaldehyde + Formate  (cytoplasm)
   Genes: HMPREF9153_RS03225

16. L-Lactate dehydrogenase, irreversible (L_LACD)
   2 Ferricytochrome c + L-lactate → 2 Ferrocytochrome C + 2 H+ + Pyruvate  (cytoplasm)
   Genes: HMPREF9153_RS02795 or HMPREF9153_RS02790 or WP_023032573.1 or HMPREF9153_RS10025

17. L-Lactate dehydrogenase (ubiquinone) (L_LACD2), EC 1.1.2.3
   L-lactate + Ubiquinone-8 → Pyruvate + Ubiquinol-8  (cytoplasm)
   Genes: HMPREF9153_RS02790 or HMPREF9153_RS10025 or WP_023032573.1 or HMPREF9153_RS02795

18. L-Lactate dehydrogenase (menaquinone) (L_LACD3), EC 1.1.2.3
   L-lactate + Menaquinone 8 → Menaquinol 8 + Pyruvate  (cytoplasm)
   Genes: HMPREF9153_RS02795 or HMPREF9153_RS02790 or HMPREF9153_RS10025 or WP_023032573.1